Glycolysis in Amphritea opalescens

Class: Carbohydrate degradation. Proteins placed by automatic annotation (unreviewed entries).

Sub-pathway: D-glyceraldehyde 3-phosphate and glycerone phosphate from D-glucose
Step 2 of 4: glucose-6-phosphate isomerase (EC 5.3.1.9). Genes: pgi (EH243_13340, A0A430KNZ3)
  alpha-D-glucose 6-phosphate = beta-D-fructose 6-phosphate [RHEA:11816]
Step 3 of 4: 6-phosphofructokinase (EC 2.7.1.11). Genes: pfkA (EH243_17925, A0A430KLJ3)
  beta-D-fructose 6-phosphate + ATP = beta-D-fructose 1,6-bisphosphate + ADP + H(+) [RHEA:16109]
Step 4 of 4: fructose-bisphosphate aldolase (EC 4.1.2.13). Genes: EH243_03095 (A0A430KUK6)
  beta-D-fructose 1,6-bisphosphate = D-glyceraldehyde 3-phosphate + dihydroxyacetone phosphate [RHEA:14729]

Sub-pathway: D-glyceraldehyde 3-phosphate from glycerone phosphate
Step 1 of 1: triose-phosphate isomerase (EC 5.3.1.1). Genes: tpiA (EH243_16360, A0A430KMJ3)
  D-glyceraldehyde 3-phosphate = dihydroxyacetone phosphate [RHEA:18585]

Sub-pathway: pyruvate from D-glyceraldehyde 3-phosphate
Step 2 of 5: phosphoglycerate kinase (EC 2.7.2.3). Genes: pgk (EH243_03090, A0A430KV37)
  (2R)-3-phosphoglycerate + ATP = (2R)-3-phospho-glyceroyl phosphate + ADP [RHEA:14801]
Step 3 of 5: phosphoglycerate mutase (2,3-diphosphoglycerate-dependent) (EC 5.4.2.11); phosphoglycerate mutase (2,3-diphosphoglycerate-independent) (EC 5.4.2.12). Genes: gpmI (EH243_13960, A0A430KNX7)
  (2R)-2-phosphoglycerate = (2R)-3-phosphoglycerate [RHEA:15901]
Step 4 of 5: phosphopyruvate hydratase (EC 4.2.1.11). Genes: eno (EH243_04745, A0A430KTU4)
  (2R)-2-phosphoglycerate = phosphoenolpyruvate + H2O [RHEA:10164]
Step 5 of 5: pyruvate kinase (EC 2.7.1.40). Genes: pyk (EH243_17250, A0A430KLU6)
  pyruvate + ATP = phosphoenolpyruvate + ADP + H(+) [RHEA:18157]
